A KEGG organism pathway
Organism: Clavelina lepadiformis (light-bulb sea squirt) (Eukaryotes > Animals > other Chordates > Tunicates)
Projected from a reference pathway through KEGG orthologs, so not all of it need apply to this organism.
Only part of this genome's gene assignments is listed here.

## Interactions and regulation (reference wiring, genes placed by orthology)
  Key: -> activation, -| inhibition, => induced expression, =| repressed expression, --- binding, -+- dissociation, ..> indirect effect, -/- lost interaction, ... state change.
  143462553 [SOS] --- 143459877 [GRB2]
  143465757 [KRAS]/143466193 [KRAS] --- 143459877 [GRB2]
  143465757 [KRAS]/143466193 [KRAS] -> 143448507 [BRAF]
  143448507 [BRAF] phosphorylates 143449327 [MAP2K1]
  143449327 [MAP2K1] phosphorylates 143465268 [ERK]

## Genes
  143463017: aubergine [K02156]
  143462553: son of sevenless [K03099]
  143459877: growth factor receptor-bound protein 2 [K04364]
  143448507: B-Raf proto-oncogene serine/threonine-protein kinase [K04365; EC 2.7.11.1]
  143449327: mitogen-activated protein kinase kinase 1 [K04368; EC 2.7.12.2]
  143465268: mitogen-activated protein kinase 1/3 [K04371; EC 2.7.11.24]
  143465757: ras-related protein Rap-1-like [K07827]
  143466193: ras-related protein Rap-1-like [K07827]
  143461226: Notch 3 [K20995]

This pathway is Dorso-ventral axis formation - Clavelina lepadiformis (light-bulb sea squirt).
KEGG pathway clep04320
Class: Organismal Systems > Development and regeneration
